Organism: Drosophila melanogaster

Ligands in cell-cell communication lists:
1. BomS3 (Bomanin Short 3): listed by FlyPhoneDB2; other; low rank; prediction
2. BthD (Selenoprotein BthD): listed by FlyPhoneDB2; other; low rank; prediction

Receptor: Mgat1